EMBL GEMs Streptococcus pantholopis TA 26: Oxidative Phosphorylation
Organism: Streptococcus pantholopis TA 26
4 reactions and 8 genes.
The model file names no subsystems; reactions are grouped by the subsystem or pathway that their identifiers have in BiGG, VMH, KEGG or MetaCyc, so a group may be only a fragment of its pathway.

1. Calcium transport via ABC system, EC 3.6.3.8
   ATP [cytosol] + H2O [cytosol] + Calcium [extracellular space] → ADP [cytosol] + Calcium [cytosol] + H+ [cytosol] + Phosphate [cytosol]
   Genes: WP_067060920.1

2. NAD transhydrogenase, EC 1.6.1.3
   NAD+ + NADPH → NADH + NADP+  (cytosol)
   Genes: WP_067062176.1

3. QRr
   H+ + NADPH + Ubiquinone → NADP+ + Ubiquinol  (cytosol)
   Genes: WP_067063797.1

4. Thioredoxin reductase (NADPH), EC 1.8.1.9
   H+ + NADPH + Oxidized thioredoxin → NADP+ + Reduced thioredoxin  (cytosol)
   Genes: WP_067060544.1 or WP_067062440.1 or WP_067063638.1 or WP_067064260.1 or (WP_067060052.1 and WP_067062440.1)

Genes: WP_067060920.1, WP_067062176.1, WP_067063797.1, WP_067060544.1, WP_067062440.1, WP_067063638.1, WP_067064260.1, WP_067060052.1